Purine salvage in Desulfomicrobium baculatum DSM 4028

Genome GCF_000023225.1 (Thermodesulfobacteriota); 3 of 5 orthologous groups present.

- XapA, Purine nucleoside phosphorylase (COG0005; EC 2.4.2.1): DBAC_RS01675 (WP_012805532.1, 278 aa)
  (1) a purine D-ribonucleoside + phosphate = a purine nucleobase + alpha-D-ribose 1-phosphate. (2) a purine 2'-deoxy-D-ribonucleoside + phosphate = a purine nucleobase + 2-deoxy-alpha-D-ribose 1-phosphate
- Apt, Adenine/guanine phosphoribosyltransferases (COG0503; EC 2.4.2.7): DBAC_RS16180 (WP_015775398.1, 161 aa)
  AMP + diphosphate = 5-phospho-alpha-D-ribose 1-diphosphate + adenine
- HptA, Hypoxanthine-guanine phosphoribosyltransferase (COG0634; EC 2.4.2.8): DBAC_RS09300 (WP_015774038.1, 174 aa)
  IMP + diphosphate = hypoxanthine + 5-phospho-alpha-D-ribose 1-diphosphate
Not found in this genome: DeoD (COG0813), Hpt1 (COG2236)
